Organism: Dictyobacter vulcani. Proteins placed by automatic annotation (unreviewed entries).

Member: pyridoxal 5'-phosphate synthase (glutamine hydrolyzing) (EC 4.3.3.6). Genes: pdxS (KDW_18280, A0A5J4KR32)
  aldehydo-D-ribose 5-phosphate + D-glyceraldehyde 3-phosphate + L-glutamine = pyridoxal 5'-phosphate + L-glutamate + phosphate + 3 H2O + H(+) [RHEA:31507]
Member: pyridoxal 5'-phosphate synthase (glutamine hydrolyzing) (EC 4.3.3.6); glutaminase (EC 3.5.1.2). Genes: pdxT (KDW_18270, A0A5J4KIQ6)
  aldehydo-D-ribose 5-phosphate + D-glyceraldehyde 3-phosphate + L-glutamine = pyridoxal 5'-phosphate + L-glutamate + phosphate + 3 H2O + H(+) [RHEA:31507]
  L-glutamine + H2O = L-glutamate + NH4(+) [RHEA:15889]

Pathway: pyridoxal 5'-phosphate biosynthesis (cofactor biosynthesis) in Dictyobacter vulcani.
